CTP biosynthesis via salvage pathway in Halocalculus aciditolerans

Class: Pyrimidine metabolism. Proteins placed by automatic annotation (unreviewed entries).

Sub-pathway: CTP from cytidine
Step 1 of 3: uridine/cytidine kinase (EC 2.7.1.48). Genes: udk (GCM10009039_10220, A0A830F4E3)
  cytidine + ATP = CMP + ADP + H(+) [RHEA:24674]
  uridine + ATP = UMP + ADP + H(+) [RHEA:16825]
